FMN biosynthesis in Marine Group I thaumarchaeote SCGC AAA799-D11

Class: Cofactor biosynthesis. Proteins placed by automatic annotation (unreviewed entries).

Sub-pathway: FMN from riboflavin (CTP route)
Step 1 of 1: CTP-dependent riboflavin kinase (EC 2.7.1.161). Genes: ribK (AAA799D11_01214, A0A087RPY9)
  riboflavin + CTP = CDP + FMN + H(+) [RHEA:25021]
